Benzoate degradation - Thermus brockianus
KEGG pathway tbc00362
Organism: Thermus brockianus (Prokaryotes > Bacteria > Deinococcota > Thermus)
The steps and any description are KEGG's general ones. This genome's genes are matched to them by orthology.
Class: Metabolism > Xenobiotics biodegradation and metabolism

## Reactions
- Catechol => 2-Hydroxymuconate semialdehyde. Catechol + Oxygen <=> 2-Hydroxymuconate semialdehyde (R00816, EC 1.13.11.2). Catalysed by catechol 2,3-dioxygenase: catE (A0O31_01719).
- 2-Hydroxy-2,4-pentadienoate => 4-Hydroxy-2-oxopentanoate. 2-Hydroxy-2,4-pentadienoate + H2O <=> 4-Hydroxy-2-oxopentanoate (R02601, EC 4.2.1.80). Catalysed by 2-keto-4-pentenoate hydratase: A0O31_00088.
- 4-Hydroxy-2-oxopentanoate => Acetaldehyde + Pyruvate. Acetaldehyde + Pyruvate <=> 4-Hydroxy-2-oxopentanoate (R00750, EC 4.1.3.39). Catalysed by 4-hydroxy 2-oxovalerate aldolase: A0O31_00092.
- Acetaldehyde <=> Acetyl-CoA. Acetaldehyde + CoA + NAD+ <=> Acetyl-CoA + NADH + H+ (R00228, EC 1.2.1.10). Catalysed by acetaldehyde dehydrogenase: A0O31_00093.
- 2-Hydroxymuconate semialdehyde => 2-Hydroxymuconate. 2-Hydroxymuconate semialdehyde + NAD+ + H2O <=> 2-Hydroxymuconate + NADH + H+ (R02762, EC 1.2.1.85). Catalysed by aminomuconate-semialdehyde/2-hydroxymuconate-6-semialdehyde dehydrogenase: A0O31_00089.
- 2-Hydroxymuconate <=> gamma-Oxalocrotonate (R03966, EC 5.3.2.6). Catalysed by 4-oxalocrotonate tautomerase: A0O31_00091.
- 3-Oxoadipyl-CoA => Succinyl-CoA + Acetyl-CoA. Succinyl-CoA + Acetyl-CoA <=> CoA + 3-Oxoadipyl-CoA (R00829, EC 2.3.1.16). Catalysed by acetyl-CoA acyltransferase: A0O31_02255, A0O31_00290.
- 2-Carboxy-2,5-dihydro-5-oxofuran-2-acetate <=> 2-Oxo-2,3-dihydrofuran-5-acetate. 2-Carboxy-2,5-dihydro-5-oxofuran-2-acetate <=> 2-Oxo-2,3-dihydrofuran-5-acetate + CO2 (R03470, EC 4.1.1.44). Catalysed by 4-carboxymuconolactone decarboxylase: A0O31_00794, A0O31_00095.
- Parapyruvate => Pyruvate. Parapyruvate <=> 2 Pyruvate (R00008, EC 4.1.3.17). Catalysed by 4-hydroxy-4-methyl-2-oxoglutarate aldolase: A0O31_00077.
- 4-Hydroxybenzoate <=> 3,4-Dihydroxybenzoate. 4-Hydroxybenzoate + Oxygen + NADPH + H+ <=> 3,4-Dihydroxybenzoate + NADP+ + H2O (R01298, EC 1.14.13.2). Catalysed by p-hydroxybenzoate 3-monooxygenase: pobA (A0O31_00100).
- 3-Hydroxypimeloyl-CoA => 3-Oxopimeloyl-CoA. 3-Hydroxypimeloyl-CoA + NAD+ <=> 3-Oxopimeloyl-CoA + NADH + H+ (R05305, EC 1.1.1.35). Catalysed by 3-hydroxyacyl-CoA dehydrogenase: A0O31_02254.
- 3-Oxopimeloyl-CoA => Glutaryl-CoA. 3-Oxopimeloyl-CoA + CoA <=> Glutaryl-CoA + Acetyl-CoA (R05586, EC 2.3.1.16). Catalysed by acetyl-CoA acyltransferase: A0O31_02255, A0O31_00290.
- Glutaryl-CoA => Crotonoyl-CoA. Glutaryl-CoA + Electron-transferring flavoprotein <=> Crotonoyl-CoA + Reduced electron-transferring flavoprotein + CO2 (R02488, EC 1.3.8.6). Catalysed by glutaryl-CoA dehydrogenase: A0O31_01949.
- (S)-3-Hydroxybutanoyl-CoA => Acetoacetyl-CoA. (S)-3-Hydroxybutanoyl-CoA + NADP+ <=> Acetoacetyl-CoA + NADPH + H+ (R01976, EC 1.1.1.157). Catalysed by 3-hydroxybutyryl-CoA dehydrogenase: A0O31_01972.
- Acetoacetyl-CoA => Acetyl-CoA. 2 Acetyl-CoA <=> CoA + Acetoacetyl-CoA (R00238, EC 2.3.1.16, 2.3.1.9). Catalysed by acetyl-CoA C-acetyltransferase: A0O31_00489; acetyl-CoA acyltransferase: A0O31_02255, A0O31_00290.
- (1E)-4-Oxobut-1-ene-1,2,4-tricarboxylate => 4-Carboxy-4-hydroxy-2-oxoadipate. 4-Carboxy-4-hydroxy-2-oxoadipate <=> (1E)-4-Oxobut-1-ene-1,2,4-tricarboxylate + H2O (R04478, EC 4.2.1.83). Catalysed by 4-oxalomesaconate hydratase: A0O31_00078.
- 4-Carboxy-4-hydroxy-2-oxoadipate <=> Oxaloacetate + Pyruvate (R00350, EC 4.1.3.17). Catalysed by 4-hydroxy-4-methyl-2-oxoglutarate aldolase: A0O31_00077.
- 3-Sulfocatechol => 2-Hydroxymuconate. 3-Sulfocatechol + Oxygen + H2O <=> 2-Hydroxymuconate + Sulfite (R07795, EC 1.13.11.2). Catalysed by catechol 2,3-dioxygenase: catE.
